Organism: Streptomyces ipomoeae 91-03. Proteins placed by automatic annotation (unreviewed entries).

Other members. Genes: STRIP9103_01818 (L1L679)

Pathway: glycosylphosphatidylinositol-anchor biosynthesis (glycolipid biosynthesis) in Streptomyces ipomoeae 91-03.
